IMP biosynthesis via salvage pathway in Neobacillus massiliamazoniensis

Class: Purine metabolism. Proteins placed by automatic annotation (unreviewed entries).

Sub-pathway: IMP from hypoxanthine
Step 1 of 1: hypoxanthine phosphoribosyltransferase (EC 2.4.2.8). Genes: hpt2 (BN000_04966, A0A0U1P3R3), hprT (BN000_05473, A0A0U1P4V0)
  IMP + diphosphate = hypoxanthine + 5-phospho-alpha-D-ribose 1-diphosphate [RHEA:17973]
  GMP + diphosphate = guanine + 5-phospho-alpha-D-ribose 1-diphosphate [RHEA:25424]
